Purine catabolism in Bacteroides stercoris ERR2230062
Subsystem of AGORA2 Bacteroides stercoris ERR2230062, a genome-scale metabolic model of Bacteroides stercoris ERR2230062, version 2.01. It holds 8 reactions and 8 genes.

- 5-amino-1-(5-phospho-D-ribosyl)imidazole-4-carboxylate + H+ => 5-amino-1-(5-phospho-D-ribosyl)imidazole + CO2 in the cytosol. 5aizc decarboxylase (EC 4.1.1.21), encoded by (ERR2230062.contigs.RAST.CDS.3201 and unknown gene) or ERR2230062.contigs.RAST.CDS.3201.
- H2O + IMP => Inosine + phosphate in the cytosol. 5-Nucleotidase (IMP) (EC 3.1.3.5, 3.1.3.99), encoded by ERR2230062.contigs.RAST.CDS.121 or ERR2230062.contigs.RAST.CDS.322 or ERR2230062.contigs.RAST.CDS.122.
- Inosine + phosphate <=> Hypoxanthine + alpha-D-Ribose 1-phosphate in the cytosol. Purine-Nucleoside Phosphorylase (Inosine) (EC 2.4.2.1, 2.4.2.15), encoded by ERR2230062.contigs.RAST.CDS.2843 or ERR2230062.contigs.RAST.CDS.1104.
- Deoxyinosine + phosphate <=> 2-Deoxy-D-ribose 1-phosphate + Hypoxanthine in the cytosol. Purine-Nucleoside Phosphorylase (Deoxyinosine) (EC 2.4.2.1, 2.4.2.4), encoded by ERR2230062.contigs.RAST.CDS.1104 or ERR2230062.contigs.RAST.CDS.2843.
- 2-deoxyadenosine + phosphate <=> 2-Deoxy-D-ribose 1-phosphate + Adenine in the cytosol. Purine-Nucleoside Phosphorylase (Deoxyadenosine) (EC 2.4.2.1), encoded by ERR2230062.contigs.RAST.CDS.2843 or ERR2230062.contigs.RAST.CDS.1104.
- Deoxyguanosine + phosphate <=> 2-Deoxy-D-ribose 1-phosphate + Guanine in the cytosol. Purine-Nucleoside Phosphorylase (Deoxyguanosine) (EC 2.4.2.1, 2.4.2.4), encoded by ERR2230062.contigs.RAST.CDS.2843 or ERR2230062.contigs.RAST.CDS.1104.
- Guanosine + phosphate <=> Guanine + alpha-D-Ribose 1-phosphate in the cytosol. Purine-Nucleoside Phosphorylase (Guanosine) (EC 2.4.2.1, 2.4.2.15), encoded by ERR2230062.contigs.RAST.CDS.2843 or ERR2230062.contigs.RAST.CDS.1104.
- Diphosphate + Xanthosine 5-phosphate <=> 5-Phospho-alpha-D-ribose 1-diphosphate + Xanthine in the cytosol. Xanthine phosphoribosyltransferase, reversible (EC 2.4.2.22, 2.4.2.8), encoded by ERR2230062.contigs.RAST.CDS.1883 or ERR2230062.contigs.RAST.CDS.2452.